EMBL GEMs Planococcus rifietoensis M8: Tyrosine, Tryptophan, and Phenylalanine Metabolism
Organism: Planococcus rifietoensis M8
20 reactions and 21 genes.
The model file names no subsystems; reactions are grouped by the subsystem or pathway that their identifiers have in BiGG, VMH, KEGG or MetaCyc, so a group may be only a fragment of its pathway.

1. 3-deoxy-D-arabino-heptulosonate 7-phosphate synthetase (DDPA), EC 2.5.1.54
   D-Erythrose 4-phosphate + H2O + Phosphoenolpyruvate → 2-Dehydro-3-deoxy-D-arabino-heptonate 7-phosphate + Phosphate  (cytosol)
   Genes: WP_058381122.1

2. 3-dehydroquinate synthase (DHQS), EC 4.2.3.4
   2-Dehydro-3-deoxy-D-arabino-heptonate 7-phosphate → 3-Dehydroquinate + Phosphate  (cytosol)
   Genes: WP_058380563.1 or WP_058380888.1

3. 3-dehydroquinate dehydratase, irreversible (DHQTi), EC 4.2.1.10
   3-Dehydroquinate → 3-Dehydroshikimate + H2O  (cytosol)
   Genes: WP_058380882.1

4. Shikimate dehydrogenase (SHK3Dr), EC 1.1.1.282
   3-Dehydroshikimate + H+ + NADPH ⇌ NADP+ + Shikimate  (cytosol)
   Genes: WP_058380954.1

5. Shikimate kinase (SHKK), EC 2.7.1.71
   ATP + Shikimate → ADP + H+ + Shikimate 5-phosphate  (cytosol)
   Genes: WP_058380888.1 or WP_058383719.1

6. 3-phosphoshikimate 1-carboxyvinyltransferase (PSCVT), EC 2.5.1.19
   Phosphoenolpyruvate + Shikimate 5-phosphate ⇌ 5-O-(1-Carboxyvinyl)-3-phosphoshikimate + Phosphate  (cytosol)
   Genes: WP_058380566.1

7. Chorismate synthase (CHORS), EC 4.2.3.5
   5-O-(1-Carboxyvinyl)-3-phosphoshikimate → Chorismate + Phosphate  (cytosol)
   Genes: WP_058380562.1

8. Anthranilate synthase (ANS), EC 4.1.3.27
   Chorismate + L-Glutamine → Anthranilate + L-Glutamate + H+ + Pyruvate  (cytosol)
   Genes: WP_058381836.1 or WP_058383339.1 or (WP_058382020.1 and WP_058382021.1)

9. Anthranilate phosphoribosyltransferase (ANPRT), EC 2.4.2.18
   Anthranilate + 5-Phospho-alpha-D-ribose 1-diphosphate → Diphosphate + N-(5-Phospho-D-ribosyl)anthranilate  (cytosol)
   Genes: WP_058381836.1

10. Phosphoribosylanthranilate isomerase (irreversible) (PRAIi), EC 5.3.1.24
   N-(5-Phospho-D-ribosyl)anthranilate → 1-(2-Carboxyphenylamino)-1-deoxy-D-ribulose 5-phosphate  (cytosol)

11. Indole-3-glycerol-phosphate synthase (IGPS), EC 4.1.1.48
   1-(2-Carboxyphenylamino)-1-deoxy-D-ribulose 5-phosphate + H+ → C'-(3-Indolyl)-glycerol 3-phosphate + CO2 + H2O  (cytosol)
   Genes: WP_058381835.1

12. Tryptophan synthase (indoleglycerol phosphate) (TRPS1), EC 4.2.1.20
   C'-(3-Indolyl)-glycerol 3-phosphate + L-Serine → Glyceraldehyde 3-phosphate + H2O + L-Tryptophan  (cytosol)
   Genes: WP_058381834.1 and WP_083509100.1

13. Tryptophan synthase (indoleglycerol phosphate) (TRPS3), EC 4.2.1.20
   C'-(3-Indolyl)-glycerol 3-phosphate → Glyceraldehyde 3-phosphate + Indole  (cytosol)
   Genes: WP_058381834.1

14. Tryptophan synthase (indole) (TRPS2), EC 4.2.1.20
   Indole + L-Serine → H2O + L-Tryptophan  (cytosol)
   Genes: WP_083509100.1

15. Phenylalanine transaminase (PHETA1), EC 2.6.1.9
   2-Oxoglutarate + L-Phenylalanine ⇌ L-Glutamate + Phenylpyruvate  (cytosol)
   Genes: WP_058381261.1 or WP_058382014.1

16. Tyrosine transaminase (TYRTA), EC 2.6.1.1, 2.6.1.5, 2.6.1.57
   2-Oxoglutarate + L-Tyrosine ⇌ 3-(4-Hydroxyphenyl)pyruvate + L-Glutamate  (cytosol)
   Genes: WP_058381261.1 or WP_058382014.1

17. Indolepyruvate ferredoxin oxidoreductase (phenylpyvurate) (IOR2b)
   CoA + Phenylpyruvate + Ferredoxin (oxidized form 4:2) ⇌ CO2 + H+ + Phenylacetyl-CoA + Ferredoxin (reduced form 4:2)  (cytosol)

18. Chorismate mutase (CHORM), EC 5.4.99.5
   Chorismate → Prephenate  (cytosol)
   Genes: WP_058380564.1 or WP_058380990.1 or WP_058381122.1

19. Prephenate dehydrogenase (PPND), EC 1.3.1.12
   NAD+ + Prephenate → 3-(4-Hydroxyphenyl)pyruvate + CO2 + NADH  (cytosol)
   Genes: WP_058380565.1

20. Prephenate dehydratase (PPNDH), EC 4.2.1.91
   H+ + Prephenate → CO2 + H2O + Phenylpyruvate  (cytosol)
   Genes: WP_058380989.1